EMBL GEMs Nocardia speluncae NBRC 108251: Phosphate and sulfur
Organism: Nocardia speluncae NBRC 108251
7 reactions and 1 gene.
The model file names no subsystems; reactions are grouped by the subsystem or pathway that their identifiers have in BiGG, VMH, KEGG or MetaCyc, so a group may be only a fragment of its pathway.

- O2 + Ethanesulfonate + Flavin mononucleotide reduced => Acetaldehyde + FMN + H+ + H2O + Sulfite in the cytosol. FMN dependent monooxygenase  ethanesulfonate, encoded by WP_068043737.1.
- Methanesulfonate + O2 + Flavin mononucleotide reduced => Formaldehyde + FMN + H+ + H2O + Sulfite in the cytosol. FmnRD dependent monooxygenase  methanesulfonate, encoded by WP_068043737.1.
- O2 + Butanesulfonate + Flavin mononucleotide reduced => Butanal + FMN + H+ + H2O + Sulfite in the cytosol. FMN dependent monooxygenase  butanesulfonate, encoded by WP_068043737.1.
- O2 + Flavin mononucleotide reduced + Hexanesulfonate => FMN + H+ + H2O + Sulfite + Hexanal in the cytosol. FMN dependent monooxygenase  hexanesulfonate, encoded by WP_068043737.1.
- O2 + Taurine + Flavin mononucleotide reduced => FMN + H+ + H2O + Sulfite + Aminoacetaldehyde in the cytosol. FMN dependent monooxygenase  taurine, encoded by WP_068043737.1.
- O2 + Flavin mononucleotide reduced + Sulfoacetate => FMN + Glyoxylate + H+ + H2O + Sulfite in the cytosol. FMN dependent monooxygenase  sulfoacetate, encoded by WP_068043737.1.
- O2 + Flavin mononucleotide reduced + Isethionate => FMN + Glycolaldehyde + H+ + H2O + Sulfite in the cytosol. FMN dependent monooxygenase  isethionate, encoded by WP_068043737.1.